Organism: Rattus norvegicus (translated from human by orthology)

Regulation collected from pathway and interaction resources:
- Fyn activates [this gene product] [DOMINO, HPRD, PhosphoSite, SPIKE, Wang, iPTMnet, phosphoELM; PMID 17474147, 10704309, 8756631]
- Lyn (Tyrosine-protein kinase Lyn) activates [this gene product] [HINT, HPRD, PhosphoNetworks, PhosphoPoint, PhosphoSite, SIGNOR, Wang, iPTMnet, phosphoELM; PMID 10382761, 9232445, 8756631]
- Src (Proto-oncogene tyrosine-protein kinase Src) activates [this gene product] [DOMINO, KEGG, Li2012, SPIKE, dbPTM; PMID 17474147, 8756631]
- Blk activates [this gene product] [HPRD, PhosphoNetworks, PhosphoPoint, PhosphoSite, Wang, iPTMnet, phosphoELM; PMID 8756631]
- Mapk1 acts on [this gene product] [HPRD, NetPath, PhosphoPoint, SPIKE, Wang; PMID 15081531]
- Mapk3 (Mitogen-activated protein kinase 3) acts on [this gene product] [HPRD, NetPath, PhosphoPoint, SPIKE, Wang; PMID 15081531]
- Marchf9 inhibits [this gene product] [SIGNOR; PMID 19457934]
- Signalling regulators without a cited paper, each activates [this gene product]: A0A8I6APA0, AABR07065781.1, ENSRNOG00000063341, ENSRNOG00000069940, Hck, Ighl7 [KEGG]
- Yy1 induces transcription of [this gene product] [ExTRI, NTNU.Curated, TRRUST, DoRothEA confidence D; PMID 15153544, 17130130]
- Gata4 (Transcription factor GATA-4) induces transcription of [this gene product] [TRRUST, DoRothEA confidence D; PMID 15153544]
- Binding partners, no direction known: A0A8I6GI01 [BioGRID, Wang; PMID 10382761]; A6JE40 [HPRD, SPIKE; PMID 16169070]; Apcs [HPRD, SPIKE; PMID 11359830, 16189514]; Crk [DOMINO, SPIKE; PMID 17474147]; Grb2 [SPIKE, Wang; PMID 15456754]; Nck1 [DOMINO, SPIKE; PMID 17474147]; P20759 [HINT, Lit-BM-17, SPIKE; PMID 11567028, 23744091, 17145710]; P20762 [HINT, Lit-BM-17, SPIKE; PMID 11567028, 23744091, 17145710]; Plcg1 [DOMINO, InnateDB, Lit-BM-17, SPIKE; PMID 17474147]; Ptpn6 [HINT, HPRD, IntAct, Lit-BM-17, SPIKE, Wang; PMID 8577729, 9603468, 7716523, 9148918, 16189514]

Target: Fcgr2b
Identifier: A3RLA8